Arginine and proline metabolism in Flavobacterium frigidarium
Subsystem of Flavobacterium_frigidarium_A3_bc50_testmultiplegenomes (TheMEMOLab/SalmonMicrobialGenomeAtlas_SMGA), a genome-scale metabolic model of Flavobacterium frigidarium. It holds 18 reactions and 11 genes.

1. 5-deoxyadenosine nuclosidase (5DOAN)
   5-Deoxyadenosine + H2O → 5-deoxyribose + Adenine  (cytosol)

2. amidase (AMID), EC 3.5.1.4
   4-Guanidinobutanamide + H2O → 4-Guanidinobutanoate + Ammonium  (cytosol)
   Genes: Flavobacterium_frigidarium_A3_bc50__testmultiplegenomes.RAST.CDS.1480

3. amidase (AMID2), EC 3.5.1.11, 3.5.1.4
   H2O + 2-Phenylacetamide → Ammonium + phenylacetate  (cytosol)
   Genes: Flavobacterium_frigidarium_A3_bc50__testmultiplegenomes.RAST.CDS.1480

4. amidase (AMID4), EC 3.5.1.4
   Acetamide + H2O → Acetate + Ammonium  (cytosol)
   Genes: Flavobacterium_frigidarium_A3_bc50__testmultiplegenomes.RAST.CDS.1480

5. amidase (AMID5), EC 3.5.1.4
   Acrylamide + H2O → acrylate + Ammonium  (cytosol)
   Genes: Flavobacterium_frigidarium_A3_bc50__testmultiplegenomes.RAST.CDS.1480

6. arginine decarboxylase (ARGDC), EC 4.1.1.19
   L-arginine + H+ → agmatinium(2+) + CO2  (cytosol)
   Genes: Flavobacterium_frigidarium_A3_bc50__testmultiplegenomes.RAST.CDS.1886

7. Agmantine deiminase (AGMD)
   agmatinium(2+) + H2O → N-Carbamoylputrescine + Ammonium  (cytosol)
   Genes: Flavobacterium_frigidarium_A3_bc50__testmultiplegenomes.RAST.CDS.1479

8. N-Carbamoylputrescine amidase (NCPTRCA)
   H2O + 2 H+ + N-Carbamoylputrescine → CO2 + Ammonium + Putrescine  (cytosol)
   Genes: Flavobacterium_frigidarium_A3_bc50__testmultiplegenomes.RAST.CDS.1480

9. 2-dehydro-3-deoxy-phosphogluconate aldolase (DDPGA), EC 4.1.3.16, 4.1.3.42
   4-hydroxy-2-oxoglutarate(2-) ⇌ glyoxylate + Pyruvate  (cytosol)
   Genes: Flavobacterium_frigidarium_A3_bc50__testmultiplegenomes.RAST.CDS.1508 and Flavobacterium_frigidarium_A3_bc50__testmultiplegenomes.RAST.CDS.1508

10. 5-methylthioribose kinase (MTRK), EC 2.7.1.100
   5-Methylthio-D-ribose + ATP → 5-Methylthio-5-deoxy-D-ribose 1-phosphate + ADP + H+  (cytosol)
   Genes: Flavobacterium_frigidarium_A3_bc50__testmultiplegenomes.RAST.CDS.1205

11. ornithine transaminase (ORNTA), EC 2.6.1.13
   2-Oxoglutarate + Ornithine → L-Glutamate 5-semialdehyde + L-glutamate  (cytosol)
   Genes: Flavobacterium_frigidarium_A3_bc50__testmultiplegenomes.RAST.CDS.1167

12. Glutamate-5-semialdehyde dehydrogenase, reversible (G5SDr)
   L-Glutamate 5-phosphate + H+ + NADPH ⇌ L-Glutamate 5-semialdehyde + NADP+ + phosphate  (cytosol)
   Genes: Flavobacterium_frigidarium_A3_bc50__testmultiplegenomes.RAST.CDS.2001

13. glutamate 5-kinase (GLU5K), EC 2.7.2.11
   ATP + L-glutamate → ADP + L-Glutamate 5-phosphate  (cytosol)
   Genes: Flavobacterium_frigidarium_A3_bc50__testmultiplegenomes.RAST.CDS.2002

14. L-ProlineNADP+ 5-oxidoreductase (P5CRyr)
   NADP+ + L-proline ⇌ 1-Pyrroline-5-carboxylate + 2 H+ + NADPH  (cytosol)
   Genes: Flavobacterium_frigidarium_A3_bc50__testmultiplegenomes.RAST.CDS.293

15. L-ProlineNAD+ 5-Oxidoreductase (PRO1x), EC 1.5.1.2, 1.5.99.8
   NAD+ + L-proline → 1-Pyrroline-5-carboxylate + 2 H+ + NADH  (cytosol)
   Genes: Flavobacterium_frigidarium_A3_bc50__testmultiplegenomes.RAST.CDS.293

16. Spermidine acetyltransferase (SPMDAT1), EC 2.3.1.57
   Acetyl-CoA + Spermidine → N(1)-acetylspermidinium(2+) + CoA + H+  (cytosol)
   Genes: Flavobacterium_frigidarium_A3_bc50__testmultiplegenomes.RAST.CDS.2764

17. Spermidine acetyltransferase (N8) (SPMDAT2), EC 2.3.1.57, 2.6.1.29
   Acetyl-CoA + Spermidine → CoA + H+ + N(8)-acetylspermidinium(2+)  (cytosol)
   Genes: Flavobacterium_frigidarium_A3_bc50__testmultiplegenomes.RAST.CDS.2764

18. N-succinyl-L-ornithine transcarbamylase (SUCORNTC)
   Carbamoyl phosphate + N2-Succinyl-L-ornithine → phosphate + N-succinyl-L-citrulline  (cytosol)
   Genes: Flavobacterium_frigidarium_A3_bc50__testmultiplegenomes.RAST.CDS.2003

Genes: Flavobacterium_frigidarium_A3_bc50__testmultiplegenomes.RAST.CDS.1479, Flavobacterium_frigidarium_A3_bc50__testmultiplegenomes.RAST.CDS.1480, Flavobacterium_frigidarium_A3_bc50__testmultiplegenomes.RAST.CDS.1886, Flavobacterium_frigidarium_A3_bc50__testmultiplegenomes.RAST.CDS.1508, Flavobacterium_frigidarium_A3_bc50__testmultiplegenomes.RAST.CDS.2001, Flavobacterium_frigidarium_A3_bc50__testmultiplegenomes.RAST.CDS.2002, Flavobacterium_frigidarium_A3_bc50__testmultiplegenomes.RAST.CDS.1205, Flavobacterium_frigidarium_A3_bc50__testmultiplegenomes.RAST.CDS.1167, Flavobacterium_frigidarium_A3_bc50__testmultiplegenomes.RAST.CDS.293, Flavobacterium_frigidarium_A3_bc50__testmultiplegenomes.RAST.CDS.2764, Flavobacterium_frigidarium_A3_bc50__testmultiplegenomes.RAST.CDS.2003